# Glycosphingolipid biosynthesis - ganglio series - Purpureocillium lilacinum
KEGG pathway plj00604
Organism: Purpureocillium lilacinum (Eukaryotes > Fungi > Ascomycetes > Sordariomycetes)
Projected from a reference pathway through KEGG orthologs, so not all of it need apply to this organism.
Class: Metabolism > Glycan biosynthesis and metabolism

[Reactions]
- GM2 => GM3. GM2 + H2O <=> GM3 + N-Acetyl-D-galactosamine (R06004, EC 3.2.1.52). Catalysed by hexosaminidase: PLICBS_001690 (28882270), PLICBS_001435 (28882547), PLICBS_002090 (28886769), PLICBS_003127 (28887912), PLICBS_009943 (28892310), PLICBS_009934 (28892318).

[Other genes on the map]
- PLICBS_001387 (28882598): uncharacterized protein [K03372; EC 2.3.1.-]
